One subsystem of Path2Models BMID000000140895, a genome-scale metabolic model of Caldicellulosiruptor kristjanssonii (strain ATCC 700853 / DSM 12137 / I77R1B): 1 reaction and 3 genes.
The model assigns no subsystems; reactions are grouped by the KEGG pathway of their KEGG reaction, so a group may be only a fragment of its pathway. Arrows are two-way because the pipeline did not curate directions.

reaction | equation | compartment | EC | gene rule | PMID
(1S,2R)-1-C-(indol-3-yl)glycerol 3-phosphate D-glyceraldehyde-3-phosphate-lyase | indole + D-glyceraldehyde 3-phosphate <-> (1S,2R)-1-C-(indol-3-yl)glycerol 3-phosphate(2-) | intracellular | 4.1.2.8, 4.2.1.20 | Calkr_1704 or MetaCyc_GI3P_1742_MONOMER or MetaCyc_GI3P_1741_MONOMER | -

Genes: Calkr_1704, MetaCyc_GI3P_1742_MONOMER, MetaCyc_GI3P_1741_MONOMER

Subsystem: Benzoxazinoid biosynthesis